A KEGG organism pathway
Organism: 'Nostoc azollae' 0708 (Prokaryotes > Bacteria > Cyanobacteriota > Trichormus)
Projected from a reference pathway through KEGG orthologs, so not all of it need apply to this organism.
Only part of this genome's gene assignments is listed here.

[Reaction sequence 1]
1) UDP-glucose <=> UDP-alpha-D-galactose (R00291, EC 5.1.3.2). Catalysed by UDP-glucose 4-epimerase: Aazo_2299.
2) UDP-alpha-D-galactose <=> UDP-alpha-D-galactofuranose (R00505, EC 5.4.99.9). Catalysed by UDP-galactopyranose mutase: Aazo_0516.

[Further reactions]
  alpha-D-Glucose <=> alpha-D-Glucose 6-phosphate. ATP + alpha-D-Glucose <=> ADP + alpha-D-Glucose 6-phosphate (R01786, EC 2.7.1.2). Catalysed by glucokinase: Aazo_0771; glucokinase: Aazo_1566.
  Sucrose => D-Glucose + D-Fructose. Sucrose + H2O <=> D-Fructose + D-Glucose (R00801, EC 3.2.1.26). Catalysed by beta-fructofuranosidase: Aazo_4707.
  Raffinose => Melibiose. Raffinose + H2O <=> Melibiose + D-Fructose (R02410, EC 3.2.1.26). Catalysed by beta-fructofuranosidase: Aazo_4707.
  Stachyose => D-Gal alpha 1->6D-Gal alpha 1->6D-Glucose. Stachyose + H2O <=> D-Gal alpha 1->6D-Gal alpha 1->6D-Glucose + D-Fructose (R03635, EC 3.2.1.26). Catalysed by beta-fructofuranosidase: Aazo_4707.
  D-Glucose 1-phosphate <=> UDP-glucose. UTP + D-Glucose 1-phosphate <=> Diphosphate + UDP-glucose (R00289, EC 2.7.7.9). Catalysed by UTP---glucose-1-phosphate uridylyltransferase: Aazo_1847.

This pathway is Galactose metabolism - 'Nostoc azollae' 0708.
KEGG pathway naz00052
Class: Metabolism > Carbohydrate metabolism

[Modules complete in this genome]
  UDP-Galf biosynthesis, UDP-Glc => UDP-Galf (M01004)
